# Glyoxylate and dicarboxylate metabolism - Cobetia amphilecti
KEGG pathway camh00630
Organism: Cobetia amphilecti (Prokaryotes > Bacteria > other Gammaproteobacteria > Cobetia)
Genes are placed on KEGG's reference pathway by orthology. The organism may not use every step.
Class: Metabolism > Carbohydrate metabolism

[Glyoxylate cycle (module M00012, partly present)]
Step 1: Acetyl-CoA + Oxaloacetate <=> Citrate. Citrate + CoA <=> Acetyl-CoA + H2O + Oxaloacetate (R00351, EC 2.3.3.1). Catalysed by citrate synthase: gltA (LCW13_02625).
Step 2: Citrate <=> cis-Aconitate. Citrate <=> cis-Aconitate + H2O (R01325, EC 4.2.1.3). Catalysed by aconitate hydratase: acnA (LCW13_15660); aconitate hydratase 2 / 2-methylisocitrate dehydratase: acnB (LCW13_12430).
Step 3: cis-Aconitate <=> Isocitrate. Isocitrate <=> cis-Aconitate + H2O (R01900, EC 4.2.1.3). Catalysed by aconitate hydratase: acnA; aconitate hydratase 2 / 2-methylisocitrate dehydratase: acnB.
Step 4: Isocitrate => Glyoxylate. Isocitrate <=> Succinate + Glyoxylate (R00479, EC 4.1.3.1). Catalysed by isocitrate/methylisocitrate lyase: aceA (LCW13_13675).
Step 5: Acetyl-CoA + Glyoxylate <=> (S)-Malate. (S)-Malate + CoA <=> Acetyl-CoA + H2O + Glyoxylate (R00472, EC 2.3.3.9). Catalysed by malate synthase: LCW13_00485.
Step 6: (S)-Malate <=> Oxaloacetate. Reaction R00342. No gene is listed for this step.

[Further reactions]
- Acetyl-CoA => Acetoacetyl-CoA. 2 Acetyl-CoA <=> CoA + Acetoacetyl-CoA (R00238, EC 2.3.1.9). Catalysed by acetyl-CoA C-acetyltransferase: LCW13_02860, LCW13_00880.
- Acetoacetyl-CoA => (R)-3-Hydroxybutanoyl-CoA. (R)-3-Hydroxybutanoyl-CoA + NADP+ <=> Acetoacetyl-CoA + NADPH + H+ (R01977, EC 1.1.1.36). Catalysed by acetoacetyl-CoA reductase: phbB (LCW13_15990).
- 2-Phosphoglycolate => Glycolate. 2-Phosphoglycolate + H2O <=> Glycolate + Orthophosphate (R01334, EC 3.1.3.18). Catalysed by phosphoglycolate phosphatase: LCW13_03185, LCW13_04540, LCW13_07450.
- Glycolate + Oxygen <=> Glyoxylate + Hydrogen peroxide (R00475, EC 1.1.3.15). Catalysed by glycolate dehydrogenase FAD-linked subunit: glcD (LCW13_06170); glycolate dehydrogenase FAD-binding subunit: glcE (LCW13_06165); glycolate dehydrogenase iron-sulfur subunit: glcF (LCW13_06160).
- Hydrogen peroxide => Oxygen. 2 Hydrogen peroxide <=> Oxygen + 2 H2O (R00009, EC 1.11.1.6). Catalysed by catalase: LCW13_10515, katE (LCW13_02765), LCW13_02770.
- Glycine => L-Serine. 5,10-Methylenetetrahydrofolate + Glycine + H2O <=> Tetrahydrofolate + L-Serine (R00945, EC 2.1.2.1). Catalysed by glycine hydroxymethyltransferase: LCW13_12975, LCW13_02330.
- Hydroxypyruvate => D-Glycerate. D-Glycerate + NAD+ <=> Hydroxypyruvate + NADH + H+ (R01388, EC 1.1.1.29, 1.1.1.81). Catalysed by glycerate dehydrogenase: LCW13_08780; glyoxylate/hydroxypyruvate reductase: LCW13_07805, LCW13_14035.
- Hydroxypyruvate => D-Glycerate. D-Glycerate + NADP+ <=> Hydroxypyruvate + NADPH + H+ (R01392, EC 1.1.1.79, 1.1.1.81). Catalysed by glyoxylate/hydroxypyruvate reductase: LCW13_07805, LCW13_14035.
- Glycine => Ammonia. Glycine + Tetrahydrofolate + NAD+ <=> 5,10-Methylenetetrahydrofolate + Ammonia + CO2 + NADH + H+ (R01221, EC 1.4.1.27). Catalysed by glycine cleavage system P protein (glycine dehydrogenase): gcvP (LCW13_06275); dihydrolipoyl dehydrogenase: LCW13_06195, lpdA (LCW13_02660); glycine cleavage system T protein (aminomethyltransferase): gcvT (LCW13_06290), LCW13_07430; glycine cleavage system H protein: gcvH (LCW13_06280).
- Formate <=> CO2. Formate + NAD+ <=> H+ + CO2 + NADH (R00519, EC 1.17.1.9). Catalysed by formate dehydrogenase major subunit: LCW13_08540, LCW13_02265; formate dehydrogenase iron-sulfur subunit: fdh3B (LCW13_08535); formate dehydrogenase subunit gamma: LCW13_08530; formate dehydrogenase beta subunit: LCW13_02260.
- Glycolaldehyde <=> Glycolate. Glycolaldehyde + NAD+ + H2O <=> Glycolate + NADH + H+ (R01333, EC 1.2.1.21). Catalysed by lactaldehyde dehydrogenase / glycolaldehyde dehydrogenase: aldA (LCW13_07070), aldA (LCW13_10410).
- Glycolate <=> Glyoxylate. Glycolate + NADP+ <=> Glyoxylate + NADPH + H+ (R00465, EC 1.1.1.79). Catalysed by glyoxylate/hydroxypyruvate reductase: LCW13_07805, LCW13_14035.
- Glycolate => Glyoxylate. Glycolate + Acceptor <=> Glyoxylate + Reduced acceptor (R00476, EC 1.1.99.14). Catalysed by glycolate dehydrogenase FAD-linked subunit: glcD; glycolate dehydrogenase FAD-binding subunit: glcE; glycolate dehydrogenase iron-sulfur subunit: glcF.
- Glycolate <=> Glyoxylate. Glycolate + NAD+ <=> Glyoxylate + NADH + H+ (R00717, EC 1.1.1.29). Catalysed by glycerate dehydrogenase: LCW13_08780.
- L-Glutamate => L-Glutamine. ATP + L-Glutamate + Ammonia <=> ADP + Orthophosphate + L-Glutamine (R00253, EC 6.3.1.2). Catalysed by glutamine synthetase: LCW13_03415, LCW13_03430, glnA (LCW13_16905).
- D-Glycerate => 2-Phospho-D-glycerate. D-Glycerate + ATP <=> 2-Phospho-D-glycerate + ADP (R08572, EC 2.7.1.165). Catalysed by glycerate 2-kinase: LCW13_11770.
- Acetate => Acetyl-CoA. ATP + Acetate + CoA <=> AMP + Diphosphate + Acetyl-CoA (R00235, EC 6.2.1.1). Catalysed by acetyl-CoA synthetase: LCW13_02870, acs (LCW13_14670).
- 4-Hydroxy-2-oxoglutarate <=> Pyruvate + Glyoxylate (R00470, EC 4.1.3.42). Catalysed by 2-dehydro-3-deoxyphosphogluconate aldolase / (4S)-4-hydroxy-2-oxoglutarate aldolase: LCW13_03885.
- N-Formylderivatives => Formate. 10-Formyltetrahydrofolate + H2O <=> Formate + Tetrahydrofolate (R00944, EC 3.5.1.10). Catalysed by formyltetrahydrofolate deformylase: purU (LCW13_11860), purU (LCW13_02355).

[Modules complete in this genome]
- Glycine cleavage system (M00621)
